Propanoyl-CoA degradation in Roseibium album

Class: Metabolic intermediate metabolism. Proteins placed by automatic annotation (unreviewed entries).

Sub-pathway: succinyl-CoA from propanoyl-CoA
Step 1 of 3: propionyl-CoA carboxylase (EC 6.4.1.3). Genes: accA1_1 (LA5096_00104, A0A0M7AI62)
  propanoyl-CoA + hydrogencarbonate + ATP = (S)-methylmalonyl-CoA + ADP + phosphate + H(+) [RHEA:23720]
